Path2Models BMID000000140329: Chloroalkane and chloroalkene degradation
Organism: Listeria welshimeri serovar 6b (strain ATCC 35897 / DSM 20650 / SLCC5334)
2 reactions and 1 gene.
The model assigns no subsystems; reactions are grouped by the KEGG pathway of their KEGG reaction, so a group may be only a fragment of its pathway. Arrows are two-way because the pipeline did not curate directions.

1. trans-3-Chloro-2-propene-1-ol:NAD+ oxidoreductase (MNXR15972_i), EC 1.1.1.1
   H(+) + NADH(2-) + trans-3-Chloroallyl aldehyde ⇌ 3-chloroprop-2-en-1-ol + NAD(+)  (intracellular)
   Genes: lwe1650
   KEGG R05233

2. cis-3-chloro-2-propene-1-ol:NAD+ oxidoreductase (MNXR15973_i), EC 1.1.1.1
   H(+) + NADH(2-) + cis-3-Chloroallyl aldehyde ⇌ cis-3-chloroprop-2-en-1-ol + NAD(+)  (intracellular)
   Genes: lwe1650
   KEGG R05234